A KEGG organism pathway
Organism: Streptococcus oralis (Prokaryotes > Bacteria > Bacilli > Streptococcus)
The steps and any description are KEGG's general ones. This genome's genes are matched to them by orthology.

Reaction sequence 1
1) GTP => Formamidopyrimidine nucleoside triphosphate. GTP + H2O <=> Formamidopyrimidine nucleoside triphosphate (R00428, EC 3.5.4.16). Catalysed by GTP cyclohydrolase IA: sulC (SOR_0228).
2) Formamidopyrimidine nucleoside triphosphate => 2,5-Diaminopyrimidine nucleoside triphosphate. Formamidopyrimidine nucleoside triphosphate + H2O <=> 2,5-Diaminopyrimidine nucleoside triphosphate + Formate (R05046, EC 3.5.4.16). Catalysed by GTP cyclohydrolase IA: sulC.
3) 2,5-Diaminopyrimidine nucleoside triphosphate <=> 2,5-Diamino-6-(5'-triphosphoryl-3',4'-trihydroxy-2'-oxopentyl)-amino-4-oxopyrimidine (R05048, EC 3.5.4.16). Catalysed by GTP cyclohydrolase IA: sulC.
4) 2,5-Diamino-6-(5'-triphosphoryl-3',4'-trihydroxy-2'-oxopentyl)-amino-4-oxopyrimidine => 7,8-Dihydroneopterin 3'-triphosphate. 7,8-Dihydroneopterin 3'-triphosphate + H2O <=> 2,5-Diamino-6-(5'-triphosphoryl-3',4'-trihydroxy-2'-oxopentyl)-amino-4-oxopyrimidine (R04639, EC 3.5.4.16). Catalysed by GTP cyclohydrolase IA: sulC.
5) 7,8-Dihydroneopterin 3'-triphosphate => 6-Carboxy-5,6,7,8-tetrahydropterin. 7,8-Dihydroneopterin 3'-triphosphate + H2O <=> 6-Carboxy-5,6,7,8-tetrahydropterin + Acetaldehyde + Triphosphate (R09959, EC 4.1.2.50). Catalysed by 6-pyruvoyltetrahydropterin/6-carboxytetrahydropterin synthase: SOR_0521.
6) 6-Carboxy-5,6,7,8-tetrahydropterin => 7-Carboxy-7-carbaguanine. 6-Carboxy-5,6,7,8-tetrahydropterin <=> 7-Carboxy-7-carbaguanine + Ammonia (R10002, EC 4.3.99.3). Catalysed by 7-carboxy-7-deazaguanine synthase: SOR_0520.
7) 7-Carboxy-7-carbaguanine => 7-Cyano-7-carbaguanine. 2 ATP + Ammonia + 7-Carboxy-7-carbaguanine <=> 2 AMP + 2 Diphosphate + 7-Cyano-7-carbaguanine (R09978, EC 6.3.4.20). Catalysed by 7-cyano-7-deazaguanine synthase: ExsB family protein (SOR_0522).
8) 7-Cyano-7-carbaguanine => 7-Aminomethyl-7-carbaguanine. 7-Aminomethyl-7-carbaguanine + 2 NADP+ <=> 7-Cyano-7-carbaguanine + 2 NADPH + 2 H+ (R07605, EC 1.7.1.13). Catalysed by 7-cyano-7-deazaguanine reductase: SOR_0519.

Reaction sequence 2 (genes listed for only part of it)
1) GTP => Formamidopyrimidine nucleoside triphosphate. Reaction R00428 (sulC), as in step 1 of reaction sequence 1.
2) Formamidopyrimidine nucleoside triphosphate => 2,5-Diaminopyrimidine nucleoside triphosphate. Reaction R05046 (sulC), as in step 2 of reaction sequence 1.
3) 2,5-Diaminopyrimidine nucleoside triphosphate => 2,5-Diamino-6-(5'-triphosphoryl-3',4'-trihydroxy-2'-oxopentyl)-amino-4-oxopyrimidine. Reaction R05048 (sulC), as in step 3 of reaction sequence 1.
4) 2,5-Diamino-6-(5'-triphosphoryl-3',4'-trihydroxy-2'-oxopentyl)-amino-4-oxopyrimidine => 7,8-Dihydroneopterin 3'-triphosphate. Reaction R04639 (sulC), as in step 4 of reaction sequence 1.
5) 7,8-Dihydroneopterin 3'-triphosphate => Dihydroneopterin phosphate. Reaction R04638. No gene is listed for this step.
6) Dihydroneopterin phosphate => 7,8-Dihydroneopterin. Reaction R04621. No gene is listed for this step.
7) 7,8-Dihydroneopterin => 6-(Hydroxymethyl)-7,8-dihydropterin. 7,8-Dihydroneopterin <=> Glycolaldehyde + 6-(Hydroxymethyl)-7,8-dihydropterin (R03504, EC 4.1.2.25). Catalysed by dihydroneopterin aldolase / 2-amino-4-hydroxy-6-hydroxymethyldihydropteridine diphosphokinase: sulD (SOR_0229).
8) 6-(Hydroxymethyl)-7,8-dihydropterin => 6-Hydroxymethyl-7,8-dihydropterin diphosphate. ATP + 6-(Hydroxymethyl)-7,8-dihydropterin <=> AMP + 6-Hydroxymethyl-7,8-dihydropterin diphosphate (R03503, EC 2.7.6.3). Catalysed by dihydroneopterin aldolase / 2-amino-4-hydroxy-6-hydroxymethyldihydropteridine diphosphokinase: sulD.
9) From the product of step 7: 6-(Hydroxymethyl)-7,8-dihydropterin => Dihydropteroate. 6-(Hydroxymethyl)-7,8-dihydropterin + 4-Aminobenzoate <=> Dihydropteroate + H2O (R03066, EC 2.5.1.15). Catalysed by dihydropteroate synthase: folP (SOR_0226).
10) From the product of step 8: 6-Hydroxymethyl-7,8-dihydropterin diphosphate => Dihydropteroate. 6-Hydroxymethyl-7,8-dihydropterin diphosphate + 4-Aminobenzoate <=> Diphosphate + Dihydropteroate (R03067, EC 2.5.1.15). Catalysed by dihydropteroate synthase: folP.
11) Dihydropteroate => Dihydrofolate. ATP + Dihydropteroate + L-Glutamate <=> ADP + Orthophosphate + Dihydrofolate (R02237, EC 6.3.2.12, 6.3.2.17). Catalysed by dihydrofolate synthase / folylpolyglutamate synthase: folC (SOR_0227), SOR_1796.
12) Dihydrofolate <=> Tetrahydrofolate. Tetrahydrofolate + NAD+ <=> Dihydrofolate + NADH + H+ (R00936, EC 1.5.1.3). Catalysed by dihydrofolate reductase: SOR_0610. Alternatively: Tetrahydrofolate + NADP+ <=> Dihydrofolate + NADPH + H+ (R00939, EC 1.5.1.3). Catalysed by dihydrofolate reductase: SOR_0610.

Further reactions
7,8-Dihydroneopterin 3'-triphosphate => 6-Pyruvoyltetrahydropterin. 7,8-Dihydroneopterin 3'-triphosphate <=> 6-Pyruvoyltetrahydropterin + Triphosphate (R04286, EC 4.2.3.12). Catalysed by 6-pyruvoyltetrahydropterin/6-carboxytetrahydropterin synthase: SOR_0521.
Dihydrofolate <=> Folate. Dihydrofolate + NAD+ <=> Folate + NADH + H+ (R02235, EC 1.5.1.3). Catalysed by dihydrofolate reductase: SOR_0610.
Folate => Tetrahydrofolate. Tetrahydrofolate + 2 NAD+ <=> Folate + 2 NADH + 2 H+ (R00937, EC 1.5.1.3). Catalysed by dihydrofolate reductase: SOR_0610.
Tetrahydrofolate <=> THF-L-glutamate. ATP + Tetrahydrofolate + L-Glutamate <=> ADP + Orthophosphate + THF-L-glutamate (R00942, EC 6.3.2.17). Catalysed by dihydrofolate synthase / folylpolyglutamate synthase: folC, SOR_1796.
Folate => Tetrahydrofolate. Tetrahydrofolate + 2 NADP+ <=> Folate + 2 NADPH + 2 H+ (R00940, EC 1.5.1.3). Catalysed by dihydrofolate reductase: SOR_0610.
Dihydrofolate <=> Folate. Dihydrofolate + NADP+ <=> Folate + NADPH + H+ (R02236, EC 1.5.1.3). Catalysed by dihydrofolate reductase: SOR_0610.
7,8-Dihydrobiopterin => Tetrahydrobiopterin. Tetrahydrobiopterin + NADP+ <=> 7,8-Dihydrobiopterin + NADPH + H+ (R11765, EC 1.5.1.3). Catalysed by dihydrofolate reductase: SOR_0610.
Chorismate => 4-Amino-4-deoxychorismate. Chorismate + L-Glutamine <=> 4-Amino-4-deoxychorismate + L-Glutamate (R01716, EC 2.6.1.85). Catalysed by para-aminobenzoate synthetase / 4-amino-4-deoxychorismate lyase: SOR_0687.
4-Amino-4-deoxychorismate => 4-Aminobenzoate. 4-Amino-4-deoxychorismate <=> 4-Aminobenzoate + Pyruvate (R05553, EC 4.1.3.38). Catalysed by para-aminobenzoate synthetase / 4-amino-4-deoxychorismate lyase: SOR_0687.
THF-polyglutamate <=> THF-polyglutamate. ATP + THF-polyglutamate(n) + L-Glutamate <=> ADP + Orthophosphate + THF-polyglutamate(n+1) (R04241, EC 6.3.2.17). Catalysed by dihydrofolate synthase / folylpolyglutamate synthase: folC, SOR_1796.

Compounds on the reference map, across all species
GTP; Tetrahydrofolate; 5-Phospho-alpha-D-ribose 1-diphosphate; 4-Hydroxybenzoate; Chorismate; Glycolaldehyde; Dihydrobiopterin; Tetrahydrobiopterin; Dihydrofolate; Folate; 4-Aminobenzoate; Sepiapterin; Dihydropteroate; 5,6,7,8-Tetrahydromethanopterin; 6-(Hydroxymethyl)-7,8-dihydropterin; 2,5-Diamino-6-(5-phospho-D-ribosylamino)pyrimidin-4(3H)-one; Pyrimidodiazepine; 7,8-Dihydrobiopterin; THF-polyglutamate; 6-Pyruvoyltetrahydropterin; 6-Lactoyl-5,6,7,8-tetrahydropterin; 6-Hydroxymethyl-7,8-dihydropterin diphosphate; 7,8-Dihydroneopterin; 7,8-Dihydroneopterin 3'-triphosphate; Formamidopyrimidine nucleoside triphosphate; 2,5-Diaminopyrimidine nucleoside triphosphate; Molybdopterin; Dihydroneopterin phosphate; Neopterin; 7,8-Dihydromethanopterin; 2,5-Diamino-6-(5'-triphosphoryl-3',4'-trihydroxy-2'-oxopentyl)-amino-4-oxopyrimidine; Biopterin; THF-L-glutamate; 4-Amino-4-deoxychorismate; 4a-Hydroxytetrahydrobiopterin; 7-Cyano-7-carbaguanine; 7-Aminomethyl-7-carbaguanine; Molybdoenzyme molybdenum cofactor; Precursor Z; Tetrahydrosarcinapterin; Adenylated molybdopterin; Guanylyl molybdenum cofactor; 6-Carboxy-5,6,7,8-tetrahydropterin; 7-Carboxy-7-carbaguanine; L-threo-Tetrahydrobiopterin; 4-(beta-D-Ribofuranosyl)aniline 5'-phosphate; N-[(7,8-Dihydropterin-6-yl)methyl]-4-(beta-D-ribofuranosyl)aniline 5'-phosphate; 7,8-Dihydroneopterin 2'-phosphate; 7,8-Dihydroneopterin 2',3'-cyclic phosphate; 5,6,7,8-Tetrahydromonapterin; 7,8-Dihydromonapterin; 7,8-Dihydroxanthopterin; 7,8-Dihydromonapterin 3'-triphosphate; 4-(beta-D-Ribofuranosyl)phenol 5'-phosphate; (8S)-3',8-Cyclo-7,8-dihydroguanosine 5'-triphosphate; Cytidylyl molybdenum cofactor; Thio-molybdenum cofactor; 6-(1'-Hydroxy-2'-oxopropyl)-tetrahydropterin

Name of this pathway: Folate biosynthesis - Streptococcus oralis
KEGG pathway sor00790
Class: Metabolism > Metabolism of cofactors and vitamins

Modules complete in this genome
PreQ1 biosynthesis, GTP => 7-Aminomethyl-7-deazaguanine (M00988)

Related pathways
Purine metabolism; Benzoate degradation; Phenylalanine, tyrosine and tryptophan biosynthesis; One carbon pool by folate; Methane metabolism
